Galactose metabolism in Promethearchaeum syntrophicum

Class: Carbohydrate metabolism. Proteins placed by automatic annotation (unreviewed entries).

Other members. Genes: galT (DSAG12_00439, A0A5B9D6M5)
